Organism: Bacillus spizizenii TU-B-10. Proteins placed by automatic annotation (unreviewed entries).

Sub-pathway: UDP-alpha-D-glucuronate from UDP-alpha-D-glucose
Step 1 of 1: UDP-glucose 6-dehydrogenase (EC 1.1.1.22). Genes: GYO_3341 (G4NZW4), GYO_3910 (G4P1F2), GYO_3984 (G4P1M5)
  UDP-alpha-D-glucose + 2 NAD(+) + H2O = UDP-alpha-D-glucuronate + 2 NADH + 3 H(+) [RHEA:23596]

Pathway: UDP-alpha-D-glucuronate biosynthesis (nucleotide-sugar biosynthesis) in Bacillus spizizenii TU-B-10.
